Pathway: Pinene, camphor and geraniol degradation - Bacillus inaquosorum
KEGG pathway biq00907
Organism: Bacillus inaquosorum (Prokaryotes > Bacteria > Bacilli > Bacillus)
Derived from the reference map by orthology, which does not show that the pathway is active here.
Class: Metabolism > Metabolism of terpenoids and polyketides

Reactions:
  3-Hydroxy-3-(4-methylpent-3-en-1-yl)glutaryl-CoA => 7-Methyl-3-oxo-6-octenoyl-CoA. 3-Hydroxy-3-(4-methylpent-3-en-1-yl)glutaryl-CoA <=> 7-Methyl-3-oxo-6-octenoyl-CoA + Acetate (R08090, EC 4.1.3.4). Catalysed by hydroxymethylglutaryl-CoA lyase: AN935_09510.
  7-Methyl-3-oxo-6-octenoyl-CoA => 5-Methylhex-4-enoyl-CoA. 7-Methyl-3-oxo-6-octenoyl-CoA + CoA <=> 5-Methylhex-4-enoyl-CoA + Acetyl-CoA (R08091, EC 2.3.1.16). Catalysed by acetyl-CoA acyltransferase: AN935_16495.
  5-Methyl-3-oxo-4-hexenoyl-CoA => 3-Methylcrotonyl-CoA. 5-Methyl-3-oxo-4-hexenoyl-CoA + CoA <=> 3-Methylcrotonyl-CoA + Acetyl-CoA (R08095, EC 2.3.1.16). Catalysed by acetyl-CoA acyltransferase: AN935_16495.
